L-proline biosynthesis in Drosophila simulans

Class: Amino-acid biosynthesis. Proteins placed by automatic annotation (unreviewed entries).

Sub-pathway: L-proline from L-glutamate 5-semialdehyde
Step 1 of 1: pyrroline-5-carboxylate reductase (EC 1.5.1.2). Genes: Dsim\GD19166 (Dsim_GD19166, B4QVP6)
  L-proline + NAD(+) = (S)-1-pyrroline-5-carboxylate + NADH + 2 H(+) [RHEA:14105]
  L-proline + NADP(+) = (S)-1-pyrroline-5-carboxylate + NADPH + 2 H(+) [RHEA:14109]

Not placed at a step:
Other members. Genes: Dsim\GD19267 (Dsim_GD19267, B4QTV9)
